L-alanine degradation via transaminase pathway in Tinamus guttatus

Class: Amino-acid degradation. Proteins placed by automatic annotation (unreviewed entries).

Sub-pathway: pyruvate from L-alanine
Step 1 of 1: alanine transaminase (EC 2.6.1.2). Genes: N309_14615 (A0A099ZR82)
  L-alanine + 2-oxoglutarate = pyruvate + L-glutamate [RHEA:19453]
